CTP biosynthesis via de novo pathway in Candidatus Fokinia solitaria

Class: Pyrimidine metabolism. Proteins placed by automatic annotation (unreviewed entries).

Sub-pathway: UDP from UMP (UMPK route)
Step 1 of 1: UMP kinase (EC 2.7.4.22). Genes: pyrH (Fsol_00587, A0A2U8BSP1)
  UMP + ATP = UDP + ADP [RHEA:24400]

Sub-pathway: CTP from UDP
Step 2 of 2: CTP synthase (glutamine hydrolyzing) (EC 6.3.4.2). Genes: pyrG (Fsol_00255, A0A2U8BRS7)
  UTP + L-glutamine + ATP + H2O = CTP + L-glutamate + ADP + phosphate + 2 H(+) [RHEA:26426]
  UTP + NH4(+) + ATP = CTP + ADP + phosphate + 2 H(+) [RHEA:16597]
  L-glutamine + H2O = L-glutamate + NH4(+) [RHEA:15889]
